Acidithiobacillus ferrivorans
=============================

Carbohydrate-active enzymes of this genome, by CAZy family (locus or protein name [GenBank protein]).
Taxonomy ID: 160808
Lineage: cellular organisms; Bacteria; Pseudomonadati; Pseudomonadota; Acidithiobacillia; Acidithiobacillales; Acidithiobacillaceae; Acidithiobacillus
Glycoside Hydrolases (GH) in 29 proteins; GlycosylTransferases (GT) in 50 proteins; Carbohydrate Esterases (CE) in 2 proteins; Carbohydrate-Binding Modules (CBM) in 6 proteins

GH3
  AFERRI_50234 (NagZ) [SMH67033.1]
GH8
  AFERRI_11107 (BcsZ) [SMH65072.1]
  AFERRI_10278 (BcsZ) [SMH64245.1]
  AFERRI_10011 (BcsZ) [SMH63978.1]
  AFERRI_20410 (fragment) [SMH65627.1]
GH13
  AFERRI_50367 (TreS) [SMH67166.1]
GH15
  AFERRI_20127 [SMH65345.1]
  AFERRI_20146 [SMH65364.1]
GH23
  AFERRI_11187 [SMH65152.1]
  AFERRI_10573 [SMH64540.1]
  AFERRI_50125 [SMH66924.1]
  AFERRI_10841 [SMH64807.1]
  AFERRI_10997 [SMH64963.1]
GH23+CBM50+CBM50+CBM50+CBM50
  AFERRI_50384 [SMH67183.1]
GH57
  AFERRI_50220 [SMH67019.1]
  AFERRI_50219 [SMH67018.1]
GH73
  AFERRI_50711 [SMH67510.1]
GH77+GH13
  AFERRI_50370 [SMH67169.1]
GH103
  AFERRI_11056 [SMH65021.1]
GH186
  AFERRI_10978 [SMH64944.1]
  AFERRI_20950 (OpgD) [SMH66161.1]
GHnc
  AFERRI_10838 [SMH64804.1]
  AFERRI_40109 [SMH66760.1]
GT1
  AFERRI_50631 [SMH67430.1]
GT2
  AFERRI_50846 [SMH67644.1]
  AFERRI_10976 (MdoH) [SMH64942.1]
  AFERRI_50863 [SMH67661.1]
  AFERRI_11108 (BcsA) [SMH65073.1]
  AFERRI_50117 [SMH66916.1]
  AFERRI_50200 [SMH66999.1]
  AFERRI_10012 [SMH63979.1]
  AFERRI_11131 (GtrB) [SMH65096.1]
  AFERRI_20912 [SMH66123.1]
  AFERRI_10003 (BcsA) [SMH63971.1]
  AFERRI_50166 [SMH66965.1]
  AFERRI_50159 [SMH66958.1]
  AFERRI_10275 (BcsA) [SMH64242.1]
GT2+GTnc
  AFERRI_50706 [SMH67505.1]
GT4
  AFERRI_10404 [SMH64371.1]
  AFERRI_30175 [SMH66443.1]
  AFERRI_50853 (fragment) [SMH67651.1]
  AFERRI_10372 [SMH64339.1]
  AFERRI_50973 [SMH67771.1]
  AFERRI_50161 [SMH66960.1]
  AFERRI_50851 [SMH67649.1]
  AFERRI_20637 [SMH65848.1]
  AFERRI_50861 [SMH67659.1]
  AFERRI_50021 [SMH66820.1]
  AFERRI_10373 (SusA) [SMH64340.1]
  AFERRI_50633 [SMH67432.1]
  AFERRI_50858 [SMH67656.1]
  AFERRI_10447 [SMH64414.1]
  AFERRI_20913 [SMH66124.1]
  AFERRI_50845 [SMH67643.1]
  AFERRI_50859 [SMH67657.1]
  AFERRI_50632 [SMH67431.1]
GT4+GT4+GT4
  AFERRI_30174 [SMH66442.1]
GT5
  AFERRI_50339 (GlgA) [SMH67138.1]
GT9
  AFERRI_20976 (RfaF) [SMH66187.1]
  AFERRI_50167 [SMH66966.1]
GT19
  AFERRI_50990 [SMH67788.1]
GT21
  AFERRI_50951 [SMH67749.1]
GT28
  AFERRI_50139 (MurG) [SMH66938.1]
GT30
  AFERRI_50340 (fragment) [SMH67139.1]
  AFERRI_50169 [SMH66968.1]
GT35
  AFERRI_50592 (GlgP) [SMH67391.1]
  AFERRI_11104 [SMH65069.1]
GT51
  AFERRI_50770 [SMH67568.1]
GT84+GH189+GH94
  AFERRI_30048 [SMH66318.1]
GT119
  AFERRI_20378 (MrdB) [SMH65595.1]
  AFERRI_50140 (FtsW) [SMH66939.1]
GT121
  AFERRI_20763 [SMH65974.1]
CE4
  AFERRI_50123 [SMH66922.1]
CE11
  AFERRI_50154 (LpxC) [SMH66953.1]
CBM48+GH13
  AFERRI_50368 (GlgX) [SMH67167.1]
  AFERRI_50369 (TreZ) [SMH67168.1]
  AFERRI_50223 (GlgB) [SMH67022.1]
CBM50
  AFERRI_20263 [SMH65481.1]
  AFERRI_30039 [SMH66309.1]